A KEGG organism pathway
Organism: Termitidicoccus mucosus (Prokaryotes > Bacteria > Verrucomicrobiota > Termitidicoccus)
Genes are placed on KEGG's reference pathway by orthology. The organism may not use every step.

Reaction sequence 1:
Step 1: (S)-Malate <=> Pyruvate + CO2. (S)-Malate + NADP+ <=> Pyruvate + CO2 + NADPH + H+ (R00216, EC 1.1.1.40). Catalysed by malate dehydrogenase (oxaloacetate-decarboxylating)(NADP+): OH491_06640.
Step 2: Pyruvate => Phosphoenolpyruvate. ATP + Pyruvate + Orthophosphate <=> AMP + Phosphoenolpyruvate + Diphosphate (R00206, EC 2.7.9.1). Catalysed by pyruvate, orthophosphate dikinase: ppdK (OH491_00475).

Reaction sequence 2 (genes listed for only part of it):
Step 1: CO2 + D-Ribulose 1,5-bisphosphate => 3-Phospho-D-glycerate. Reaction R00024. No gene is listed for this step.
Step 2: 3-Phospho-D-glycerate => 3-Phospho-D-glyceroyl phosphate. ATP + 3-Phospho-D-glycerate <=> ADP + 3-Phospho-D-glyceroyl phosphate (R01512, EC 2.7.2.3). Catalysed by phosphoglycerate kinase: OH491_09155.
Step 3: 3-Phospho-D-glyceroyl phosphate => D-Glyceraldehyde 3-phosphate. D-Glyceraldehyde 3-phosphate + Orthophosphate + NAD+ <=> 3-Phospho-D-glyceroyl phosphate + NADH + H+ (R01061, EC 1.2.1.12). Catalysed by glyceraldehyde 3-phosphate dehydrogenase (phosphorylating): gap (OH491_09160).
Step 4: D-Glyceraldehyde 3-phosphate <=> Glycerone phosphate (R01015, EC 5.3.1.1). Catalysed by triosephosphate isomerase (TIM): tpiA (OH491_09150).
Step 5: D-Glyceraldehyde 3-phosphate + Glycerone phosphate => D-Fructose 1,6-bisphosphate. D-Fructose 1,6-bisphosphate <=> Glycerone phosphate + D-Glyceraldehyde 3-phosphate (R01068, EC 4.1.2.13). Catalysed by fructose-bisphosphate aldolase, class II: OH491_22015.
Step 6: D-Fructose 1,6-bisphosphate => D-Fructose 6-phosphate. Reaction R00762. No gene is listed for this step.
Step 7: D-Fructose 6-phosphate + D-Glyceraldehyde 3-phosphate <=> D-Erythrose 4-phosphate + D-Xylulose 5-phosphate (R01067, EC 2.2.1.1). Catalysed by transketolase: tkt (OH491_05505), OH491_20110, OH491_20115.
Step 8: D-Erythrose 4-phosphate + Glycerone phosphate => Sedoheptulose 1,7-bisphosphate. Sedoheptulose 1,7-bisphosphate <=> Glycerone phosphate + D-Erythrose 4-phosphate (R01829, EC 4.1.2.13). Catalysed by fructose-bisphosphate aldolase, class II: OH491_22015.
Step 9: From the product of step 7: D-Erythrose 4-phosphate + D-Fructose 6-phosphate => Sedoheptulose 7-phosphate + D-Glyceraldehyde 3-phosphate. Sedoheptulose 7-phosphate + D-Glyceraldehyde 3-phosphate <=> D-Erythrose 4-phosphate + D-Fructose 6-phosphate (R08575, EC 2.2.1.2). Catalysed by transaldolase: tal (OH491_21140).
Step 10: From the product of step 8: Sedoheptulose 1,7-bisphosphate => Sedoheptulose 7-phosphate. Reaction R01845. No gene is listed for this step.
Step 11: Sedoheptulose 7-phosphate + D-Glyceraldehyde 3-phosphate <=> D-Ribose 5-phosphate + D-Xylulose 5-phosphate (R01641, EC 2.2.1.1). Catalysed by transketolase: tkt, OH491_20110, OH491_20115.
Step 12: D-Ribose 5-phosphate <=> D-Ribulose 5-phosphate (R01056, EC 5.3.1.6). Catalysed by ribose 5-phosphate isomerase B: rpiB (OH491_09130), OH491_17945.
Step 13: From the product of step 11: D-Xylulose 5-phosphate => D-Ribulose 5-phosphate. D-Ribulose 5-phosphate <=> D-Xylulose 5-phosphate (R01529, EC 5.1.3.1). Catalysed by ribulose-phosphate 3-epimerase: rpe (OH491_09235).
Step 14: D-Ribulose 5-phosphate => D-Ribulose 1,5-bisphosphate. Reaction R01523. No gene is listed for this step.

Further reactions:
* Oxaloacetate => (S)-Malate. (S)-Malate + NAD+ <=> Oxaloacetate + NADH + H+ (R00342, EC 1.1.1.37). Catalysed by malate dehydrogenase: OH491_08670.

This pathway is Carbon fixation in photosynthetic organisms - Termitidicoccus mucosus.
KEGG pathway tmv00710
Class: Metabolism > Energy metabolism

Modules complete in this genome:
* CAM (Crassulacean acid metabolism), light (M00169)
